# D-Amino acid metabolism - Sellimonas caecigallum
KEGG pathway scag00470
Organism: Sellimonas caecigallum (Prokaryotes > Bacteria > Clostridia > Sellimonas)
Derived from the reference map by orthology, which does not show that the pathway is active here.
Only part of this genome's gene assignments is listed here.
Class: Metabolism > Metabolism of other amino acids

[Reactions]
L-Alanine <=> D-Alanine (R00401, EC 5.1.1.1). Catalysed by alanine racemase: alr (ACI3DM_11745).
D-Alanine => D-Alanyl-D-alanine. ATP + 2 D-Alanine <=> ADP + Orthophosphate + D-Alanyl-D-alanine (R01150, EC 6.3.2.4). Catalysed by D-alanine-D-alanine ligase: ACI3DM_04070.
D-Alanine => O-D-Alanyl-poly(ribitol phosphate). ATP + D-Alanine + Poly(ribitol phosphate) <=> AMP + Diphosphate + O-D-Alanyl-poly(ribitol phosphate) (R02718, EC 6.1.1.13). Catalysed by D-alanine--poly(phosphoribitol) ligase subunit 1: dltA (ACI3DM_06925); D-alanine--poly(phosphoribitol) ligase subunit 2: dltC (ACI3DM_06915).
D-Glutamine => D-Glutamate. D-Glutamine + H2O <=> D-Glutamate + Ammonia (R01579, EC 3.5.1.2). Catalysed by glutaminase: glsA (ACI3DM_05955).
D-Glutamate => UDP-N-acetylmuramoyl-L-alanyl-D-glutamate. ATP + UDP-N-acetylmuramoyl-L-alanine + D-Glutamate <=> ADP + Orthophosphate + UDP-N-acetylmuramoyl-L-alanyl-D-glutamate (R02783, EC 6.3.2.9). Catalysed by UDP-N-acetylmuramoylalanine--D-glutamate ligase: murD (ACI3DM_02130).
L-Glutamate <=> D-Glutamate (R00260, EC 5.1.1.3). Catalysed by glutamate racemase: murI (ACI3DM_03995).
D-Proline => 5-Aminopentanoate. 5-Aminopentanoate <=> D-Proline (R02825, EC 1.21.4.1). Catalysed by D-proline reductase (dithiol) PrdA: prdA (ACI3DM_08050); D-proline reductase (dithiol) PrdB: prdB (ACI3DM_08060).
LL-2,6-Diaminoheptanedioate <=> meso-2,6-Diaminoheptanedioate (R02735, EC 5.1.1.7). Catalysed by diaminopimelate epimerase: dapF (ACI3DM_02970).
meso-2,6-Diaminoheptanedioate => L-Lysine. meso-2,6-Diaminoheptanedioate <=> L-Lysine + CO2 (R00451, EC 4.1.1.20). Catalysed by diaminopimelate decarboxylase: ACI3DM_11525.
